Protein lipoylation via endogenous pathway in Morganella psychrotolerans

Class: Protein modification. Proteins placed by automatic annotation (unreviewed entries).

Sub-pathway: protein N(6)-(lipoyl)lysine from octanoyl-[acyl-carrier-protein]
Step 1 of 2: lipoyl(octanoyl) transferase (EC 2.3.1.181). Genes: lipB (AYY18_16240, A0A1B8HSD4)
  octanoyl-[ACP] + L-lysyl-[protein] = N(6)-octanoyl-L-lysyl-[protein] + holo-[ACP] + H(+) [RHEA:17665]
Step 2 of 2: lipoyl synthase (EC 2.8.1.8). Genes: lipA (AYY18_16235, A0A1B8HRW7)
  [[Fe-S] cluster scaffold protein carrying a second [4Fe-4S](2+) cluster] + N(6)-octanoyl-L-lysyl-[protein] + 2 oxidized [2Fe-2S]-[ferredoxin] + 2 S-adenosyl-L-methionine + 4 H(+) = [[Fe-S] cluster scaffold protein] + N(6)-[(R)-dihydrolipoyl]-L-lysyl-[protein] + 4 Fe(3+) + 2 hydrogen sulfide + 2 5'-deoxyadenosine + 2 L-methionine + 2 reduced [2Fe-2S]-[ferredoxin] [RHEA:16585]
